Organism: Citrus clementina
Source: MapMan bin assignment (PLAZA 5.0)

Shuttling factor (3):
LOC18037861, LOC18037928, LOC18044405

Shuttling factor (1):
- LOC18054722 (DNA damage-inducible protein 1)

Shuttling factor (1):
LOC18037438

MapMan bin: Protein homeostasis > ubiquitin-proteasome system > membrane-associated protein degradation > ER-associated protein degradation (ERAD) > delivery to proteasome
Identifier: 19.2.4.2.4
Parent bin: Protein homeostasis > ubiquitin-proteasome system > membrane-associated protein degradation > ER-associated protein degradation (ERAD)
Child terms with annotated genes: Protein homeostasis > ubiquitin-proteasome system > membrane-associated protein degradation > ER-associated protein degradation (ERAD) > delivery to proteasome > ubiquitin shuttling factor (RAD23) (3); Protein homeostasis > ubiquitin-proteasome system > membrane-associated protein degradation > ER-associated protein degradation (ERAD) > delivery to proteasome > ubiquitin shuttling factor (DDI1) (1); Protein homeostasis > ubiquitin-proteasome system > membrane-associated protein degradation > ER-associated protein degradation (ERAD) > delivery to proteasome > ubiquitin shuttling factor (DSK2) (1)
